Aminoacyl-tRNA biosynthesis - Heyndrickxia oleronia
KEGG pathway bou00970
Organism: Heyndrickxia oleronia (Prokaryotes > Bacteria > Bacilli > Heyndrickxia)
Derived from the reference map by orthology, which does not show that the pathway is active here.
Class: Genetic Information Processing > Translation

## Reactions
- L-Asparaginyl-tRNA(Asn) => L-Aspartyl-tRNA(Asn). L-Asparaginyl-tRNA(Asn) + L-Glutamate + Orthophosphate + ADP <=> L-Aspartyl-tRNA(Asn) + L-Glutamine + ATP + H2O (R04212, EC 6.3.5.6). Catalysed by aspartyl-tRNA(Asn)/glutamyl-tRNA(Gln) amidotransferase subunit A: gatA (I5818_23695); aspartyl-tRNA(Asn)/glutamyl-tRNA(Gln) amidotransferase subunit B: gatB (I5818_23690); aspartyl-tRNA(Asn)/glutamyl-tRNA(Gln) amidotransferase subunit C: gatC (I5818_23700).
- L-Glutamate => L-Glutamyl-tRNA(Gln). ATP + L-Glutamate + tRNA(Gln) <=> AMP + Diphosphate + L-Glutamyl-tRNA(Gln) (R03651, EC 6.1.1.24). Catalysed by nondiscriminating glutamyl-tRNA synthetase: I5818_00560.
- Glutaminyl-tRNA => L-Glutamyl-tRNA(Gln). Glutaminyl-tRNA + L-Glutamate + Orthophosphate + ADP <=> L-Glutamyl-tRNA(Gln) + L-Glutamine + ATP + H2O (R03905, EC 6.3.5.7). Catalysed by aspartyl-tRNA(Asn)/glutamyl-tRNA(Gln) amidotransferase subunit A: gatA; aspartyl-tRNA(Asn)/glutamyl-tRNA(Gln) amidotransferase subunit B: gatB; aspartyl-tRNA(Asn)/glutamyl-tRNA(Gln) amidotransferase subunit C: gatC.
- L-Glutamate => L-Glutamyl-tRNA(Glu). tRNA(Glu) + L-Glutamate + ATP <=> L-Glutamyl-tRNA(Glu) + Diphosphate + AMP (R05578, EC 6.1.1.17, 6.1.1.24). Catalysed by glutamyl-tRNA synthetase: I5818_18630; nondiscriminating glutamyl-tRNA synthetase: I5818_00560.

## Other genes on the map
- I5818_00055: tRNA-Ala [K14218]
- I5818_02980: tRNA-Asp [K14221]
- I5818_00360: tRNA-Glu [K14224]
- I5818_03010: tRNA-Gly [K14225]
- I5818_00490: tRNA-Pro [K14232]
- I5818_03025: tRNA-Ser [K14233]
- I5818_19620: tRNA-Trp [K14235]
